Gluconeogenesis in Portunus trituberculatus

Class: Carbohydrate biosynthesis. Proteins placed by automatic annotation (unreviewed entries).

Member: fructose-bisphosphatase (EC 3.1.3.11). Genes: FBP1_1 (E2C01_006340, A0A5B7CXM7)
  beta-D-fructose 1,6-bisphosphate + H2O = beta-D-fructose 6-phosphate + phosphate [RHEA:11064]
Member: triose-phosphate isomerase (EC 5.3.1.1). Genes: tpi1b_1 (E2C01_016631, A0A5B7DRA1), tpi1b_0 (E2C01_043794, A0A5B7FWM4)
  D-glyceraldehyde 3-phosphate = dihydroxyacetone phosphate [RHEA:18585]
